# alpha-Linolenic acid metabolism - Vibrio campbellii ATCC BAA-1116
KEGG pathway vca00592
Organism: Vibrio campbellii ATCC BAA-1116 (Prokaryotes > Bacteria > other Gammaproteobacteria > Vibrio)
Projected from a reference pathway through KEGG orthologs, so not all of it need apply to this organism.
Class: Metabolism > Lipid metabolism

## Reactions
* 3-Oxo-OPC8-CoA => OPC6-CoA. OPC6-CoA + Acetyl-CoA <=> CoA + 3-Oxo-OPC8-CoA (R07891, EC 2.3.1.16). Catalysed by acetyl-CoA acyltransferase: fadA (M892_10460), fadI (M892_15455).
* 3-Oxo-OPC6-CoA => OPC4-CoA. OPC4-CoA + Acetyl-CoA <=> CoA + 3-Oxo-OPC6-CoA (R07895, EC 2.3.1.16). Catalysed by acetyl-CoA acyltransferase: fadA, fadI.
* 3-Oxo-OPC4-CoA => (+)-7-Isojasmonic acid CoA. (+)-7-Isojasmonic acid CoA + Acetyl-CoA <=> CoA + 3-Oxo-OPC4-CoA (R07899, EC 2.3.1.16). Catalysed by acetyl-CoA acyltransferase: fadA, fadI.
* Phosphatidylcholine => (9Z,12Z,15Z)-Octadecatrienoic acid. Phosphatidylcholine + H2O <=> 1-Acyl-sn-glycero-3-phosphocholine + (9Z,12Z,15Z)-Octadecatrienoic acid (R07859, EC 3.1.1.4). Catalysed by phospholipase A1/A2: M892_03095, M892_16735.
* Phosphatidylcholine => (9Z,12Z,15Z)-Octadecatrienoic acid. Phosphatidylcholine + H2O <=> 2-Acyl-sn-glycero-3-phosphocholine + (9Z,12Z,15Z)-Octadecatrienoic acid (R07860, EC 3.1.1.32). Catalysed by phospholipase A1/A2: M892_03095, M892_16735.
